D-Arginine and D-ornithine metabolism in Lysinibacillus fusiformis ZC1
Subsystem of AGORA2 Lysinibacillus fusiformis ZC1, a genome-scale metabolic model of Lysinibacillus fusiformis ZC1, version 2.01. It holds 4 reactions and 2 genes.
Reactions are grouped by the subsystem they have in other AGORA2 strains.

- 2-Oxocarboxylate + D-arginine <-> 5-Guanidino-2-oxopentanoate + D-Amino acid + proton in the cytoplasm. D-Arginine:2-oxoglutarate aminotransferase, encoded by WP_004226078.1.
- 2-Oxocarboxylate + D-ornithinium(1+) <-> 5-amino-2-oxopentanoic acid + D-Amino acid + proton in the cytoplasm. D-Ornithine:2-oxoglutarate aminotransferase, encoded by WP_004226078.1.
- 2,4-Diaminopentanoate + Water + Nicotinamide adenine dinucleotide <-> 2-Amino-4-oxopentanoate + proton + Nicotinamide adenine dinucleotide - reduced + Ammonium in the cytoplasm. D-threo-2,4-diaminopentanoate:NAD+ oxidoreductase (deaminating), encoded by WP_004227865.1.
- 2,4-Diaminopentanoate + Water + Nicotinamide adenine dinucleotide phosphate <-> 2-Amino-4-oxopentanoate + proton + Nicotinamide adenine dinucleotide phosphate - reduced + Ammonium in the cytoplasm. D-threo-2,4-diaminopentanoate:NADP+ oxidoreductase(phosphorylating), encoded by WP_004227865.1.